CTP biosynthesis via de novo pathway in Thermocrinis minervae

Class: Pyrimidine metabolism. Proteins placed by automatic annotation (unreviewed entries).

Sub-pathway: UDP from UMP (UMPK route)
Step 1 of 1: UMP kinase (EC 2.7.4.22). Genes: pyrH (SAMN05444391_0885, A0A1M6S5Y2)
  UMP + ATP = UDP + ADP [RHEA:24400]

Sub-pathway: CTP from UDP
Step 2 of 2: CTP synthase (glutamine hydrolyzing) (EC 6.3.4.2). Genes: pyrG (SAMN05444391_0525, A0A1M6R616)
  UTP + L-glutamine + ATP + H2O = CTP + L-glutamate + ADP + phosphate + 2 H(+) [RHEA:26426]
  L-glutamine + H2O = L-glutamate + NH4(+) [RHEA:15889]
  UTP + NH4(+) + ATP = CTP + ADP + phosphate + 2 H(+) [RHEA:16597]
